A KEGG organism pathway
Organism: Psychrobacter sp. DAB_AL43B (Prokaryotes > Bacteria > other Gammaproteobacteria > Psychrobacter)
Projected from a reference pathway through KEGG orthologs, so not all of it need apply to this organism.

Reaction sequence 1:
1) Pyruvate + Thiamin diphosphate => 2-(alpha-Hydroxyethyl)thiamine diphosphate. Pyruvate + Thiamin diphosphate <=> 2-(alpha-Hydroxyethyl)thiamine diphosphate + CO2 (R00014, EC 1.2.4.1). Catalysed by pyruvate dehydrogenase E1 component: aceE (DABAL43B_1791).
2) 2-(alpha-Hydroxyethyl)thiamine diphosphate + Enzyme N6-(lipoyl)lysine <=> [Dihydrolipoyllysine-residue acetyltransferase] S-acetyldihydrolipoyllysine + Thiamin diphosphate (R03270, EC 1.2.4.1). Catalysed by pyruvate dehydrogenase E1 component: aceE.
3) [Dihydrolipoyllysine-residue acetyltransferase] S-acetyldihydrolipoyllysine <=> Acetyl-CoA + Enzyme N6-(dihydrolipoyl)lysine. Acetyl-CoA + Enzyme N6-(dihydrolipoyl)lysine <=> CoA + [Dihydrolipoyllysine-residue acetyltransferase] S-acetyldihydrolipoyllysine (R02569, EC 2.3.1.12). Catalysed by pyruvate dehydrogenase E2 component (dihydrolipoyllysine-residue acetyltransferase): aceF (DABAL43B_1790).
  Alternative to steps 1-3: Pyruvate => Acetyl-CoA. Pyruvate + CoA + NAD+ <=> Acetyl-CoA + CO2 + NADH + H+ (R00209, EC 1.2.1.104). Catalysed by pyruvate dehydrogenase E1 component: aceE; dihydrolipoyl dehydrogenase: lpd (DABAL43B_0124), DABAL43B_0930; pyruvate dehydrogenase E2 component (dihydrolipoyllysine-residue acetyltransferase): aceF.
4) Enzyme N6-(dihydrolipoyl)lysine <=> Enzyme N6-(lipoyl)lysine. Enzyme N6-(dihydrolipoyl)lysine + NAD+ <=> Enzyme N6-(lipoyl)lysine + NADH + H+ (R07618, EC 1.8.1.4). Catalysed by dihydrolipoyl dehydrogenase: lpd, DABAL43B_0930.

Reaction sequence 2:
1) Acetyl-CoA <=> Acetyl phosphate. Acetyl-CoA + Orthophosphate <=> CoA + Acetyl phosphate (R00230, EC 2.3.1.8). Catalysed by phosphate acetyltransferase: pta (DABAL43B_0264).
2) Acetyl phosphate <=> Acetate. ATP + Acetate <=> ADP + Acetyl phosphate (R00315, EC 2.7.2.1). Catalysed by acetate kinase: ackA (DABAL43B_0265).

Reaction sequence 3:
1) Phosphoenolpyruvate + CO2 => Oxaloacetate. Orthophosphate + Oxaloacetate <=> H2O + Phosphoenolpyruvate + CO2 (R00345, EC 4.1.1.31). Catalysed by phosphoenolpyruvate carboxylase: ppc (DABAL43B_1543).
2) Oxaloacetate <=> (S)-Malate. (S)-Malate + NAD+ <=> Oxaloacetate + NADH + H+ (R00342, EC 1.1.1.37). Catalysed by malate dehydrogenase: mdh (DABAL43B_2341).

Further reactions:
  (S)-Malate <=> Pyruvate + CO2. (S)-Malate + NADP+ <=> Pyruvate + CO2 + NADPH + H+ (R00216, EC 1.1.1.40). Catalysed by malate dehydrogenase (oxaloacetate-decarboxylating)(NADP+): maeB (DABAL43B_1189).
  Pyruvate <=> Phosphoenolpyruvate. ATP + Pyruvate + H2O <=> AMP + Phosphoenolpyruvate + Orthophosphate (R00199, EC 2.7.9.2). Catalysed by pyruvate, water dikinase: ppsA (DABAL43B_1804).
  Acetate <=> Acetyl adenylate. ATP + Acetate <=> Diphosphate + Acetyl adenylate (R00316, EC 6.2.1.1). Catalysed by acetyl-CoA synthetase: acsA (DABAL43B_0246), DABAL43B_1000.
  Acetyl adenylate <=> Acetyl-CoA. Acetyl adenylate + CoA <=> AMP + Acetyl-CoA (R00236, EC 6.2.1.1). Catalysed by acetyl-CoA synthetase: acsA, DABAL43B_1000.
  Acetyl-CoA => Acetoacetyl-CoA. 2 Acetyl-CoA <=> CoA + Acetoacetyl-CoA (R00238, EC 2.3.1.9). Catalysed by acetyl-CoA C-acetyltransferase: DABAL43B_0330, DABAL43B_1138, fadA1 (DABAL43B_1518), DABAL43B_1773.
  Acetyl-CoA => (S)-Malate. (S)-Malate + CoA <=> Acetyl-CoA + H2O + Glyoxylate (R00472, EC 2.3.3.9). Catalysed by malate synthase: glcB (DABAL43B_2158).
  (S)-Malate <=> Pyruvate. (S)-Malate + NAD+ <=> Pyruvate + CO2 + NADH + H+ (R00214, EC 1.1.1.38). Catalysed by malate dehydrogenase (oxaloacetate-decarboxylating): sfcA (DABAL43B_1132).
  Acetate <=> Acetyl-CoA. Succinyl-CoA + Acetate <=> Acetyl-CoA + Succinate (R10343, EC 2.8.3.18). Catalysed by succinyl-CoA:acetate CoA-transferase: cat1 (DABAL43B_1591).
  Acetyl-CoA => Malonyl-CoA. ATP + Acetyl-CoA + HCO3- <=> ADP + Orthophosphate + Malonyl-CoA (R00742, EC 6.4.1.2). Catalysed by acetyl-CoA carboxylase, biotin carboxylase subunit: accC (DABAL43B_1672); acetyl-CoA carboxylase carboxyl transferase subunit alpha: accA (DABAL43B_0198); acetyl-CoA carboxylase carboxyl transferase subunit beta: accD (DABAL43B_0546); acetyl-CoA carboxylase biotin carboxyl carrier protein: accB3 (DABAL43B_1671).
  Acetyl-CoA => alpha-Isopropylmalate. alpha-Isopropylmalate + CoA <=> Acetyl-CoA + 3-Methyl-2-oxobutanoic acid + H2O (R01213, EC 2.3.3.13). Catalysed by 2-isopropylmalate synthase: leuA (DABAL43B_1674).
  (R)-Lactate => Pyruvate. (R)-Lactate + 2 Ferricytochrome c <=> Pyruvate + 2 Ferrocytochrome c + 2 H+ (R00197, EC 1.1.2.4). Catalysed by D-lactate dehydrogenase (cytochrome): glcD1 (DABAL43B_0789).
  (S)-Malate <=> Fumarate. (S)-Malate <=> Fumarate + H2O (R01082, EC 4.2.1.2). Catalysed by fumarate hydratase, class II: fumC (DABAL43B_2175).
  (S)-Lactate => Pyruvate. (S)-Lactate + 2 Ferricytochrome c <=> Pyruvate + 2 Ferrocytochrome c + 2 H+ (R00196, EC 1.1.2.3). Catalysed by L-lactate dehydrogenase (cytochrome): lldA (DABAL43B_2171).
  Acetaldehyde <=> Acetate. Acetaldehyde + NAD+ + H2O <=> Acetate + NADH + H+ (R00710, EC 1.2.1.3). Catalysed by aldehyde dehydrogenase (NAD+): pchA (DABAL43B_1207).
  Acetaldehyde <=> Acetate. Acetaldehyde + NADP+ + H2O <=> Acetate + NADPH + H+ (R00711, EC 1.2.1.-). Catalysed by aldehyde dehydrogenase: dhaS (DABAL43B_2118).
  Ethanol <=> Acetaldehyde. Ethanol + NAD+ <=> Acetaldehyde + NADH + H+ (R00754, EC 1.1.1.1). Catalysed by S-(hydroxymethyl)glutathione dehydrogenase / alcohol dehydrogenase: adhC (DABAL43B_2235); alcohol dehydrogenase, propanol-preferring: adh (DABAL43B_2119).
  (R)-S-Lactoylglutathione => (R)-Lactate. (R)-S-Lactoylglutathione + H2O <=> Glutathione + (R)-Lactate (R01736, EC 3.1.2.6). Catalysed by hydroxyacylglutathione hydrolase: GloB (DABAL43B_1384).
  (R)-S-Lactoylglutathione <=> Methylglyoxal. (R)-S-Lactoylglutathione <=> Glutathione + Methylglyoxal (R02530, EC 4.4.1.5). Catalysed by lactoylglutathione lyase: gloA (DABAL43B_0289).
  Ethanol => Acetaldehyde. Ethanol + Ubiquinone <=> Acetaldehyde + Ubiquinol (R09479, EC 1.1.5.5). Catalysed by alcohol dehydrogenase (quinone), cytochrome c subunit: DABAL43B_1894.

Compounds on the reference map, across all species:
Pyruvate; Acetyl-CoA; Acetate; Oxaloacetate; Succinate; Formate; Thiamin diphosphate; Phosphoenolpyruvate; Malonyl-CoA; Acetaldehyde; Fumarate; (S)-Malate; (S)-Lactate; Acetyl phosphate; (R)-Lactate; Acetoacetyl-CoA; (S)-Lactaldehyde; Ethanol; Methylglyoxal; (R)-Lactaldehyde; (R)-2-Hydroxybutane-1,2,4-tricarboxylate; (R)-2-Ethylmalate; alpha-Isopropylmalate; Acetylenedicarboxylate; (R)-S-Lactoylglutathione; 2-Hydroxyethylenedicarboxylate; 2-(alpha-Hydroxyethyl)thiamine diphosphate; Acetyl adenylate; 2-Propylmalate; Enzyme N6-(lipoyl)lysine; Enzyme N6-(dihydrolipoyl)lysine; [Dihydrolipoyllysine-residue acetyltransferase] S-acetyldihydrolipoyllysine

This pathway is Pyruvate metabolism - Psychrobacter sp. DAB_AL43B.
KEGG pathway psyc00620
Class: Metabolism > Carbohydrate metabolism

Modules complete in this genome:
  Phosphate acetyltransferase-acetate kinase pathway, acetyl-CoA => acetate (M00579)
  CAM (Crassulacean acid metabolism), dark (M00168)
  Pyruvate oxidation, pyruvate => acetyl-CoA (M00307)

Related pathways:
  Glycolysis / Gluconeogenesis; Citrate cycle (TCA cycle); Fatty acid biosynthesis; Alanine, aspartate and glutamate metabolism; Glycine, serine and threonine metabolism; Valine, leucine and isoleucine biosynthesis; Lysine biosynthesis; Glyoxylate and dicarboxylate metabolism; Propanoate metabolism; Butanoate metabolism; Nicotinate and nicotinamide metabolism
